# Nucleotide excision repair - Streptococcus viridans
KEGG pathway svf03420
Organism: Streptococcus viridans (Prokaryotes > Bacteria > Bacilli > Streptococcus)
The steps and any description are KEGG's general ones. This genome's genes are matched to them by orthology.
Class: Genetic Information Processing > Replication and repair

Nucleotide excision repair (NER) is a mechanism to recognize and repair bulky DNA damage caused by compounds, environmental carcinogens, and exposure to UV-light. In humans hereditary defects in the NER pathway are linked to at least three diseases: xeroderma pigmentosum (XP), Cockayne syndrome (CS), and trichothiodystrophy (TTD). The repair of damaged DNA involves at least 30 polypeptides within two different sub-pathways of NER known as transcription-coupled repair (TCR-NER) and global genome repair (GGR-NER). TCR refers to the expedited repair of lesions located in the actively transcribed strand of genes by RNA polymerase II (RNAP II). In GGR-NER the first step of damage recognition involves XPC-hHR23B complex together with XPE complex (in prokaryotes, uvrAB complex). The following steps of GGR-NER and TCR-NER are similar.

Genes:
- ligA (NCTC3166_01218): NAD-dependent DNA ligase LigA [K01972; EC 6.5.1.2]
- polA (NCTC3166_00126): DNA polymerase I [K02335; EC 2.7.7.7]
- pcrA (NCTC3166_00788): ATP-dependent DNA helicase PcrA [K03657; EC 5.6.2.4]
- uvrA (NCTC3166_01622): excinuclease ABC subunit A [K03701]
- uvrB (NCTC3166_01157): excinuclease ABC subunit B [K03702]
- uvrC (NCTC3166_00913): excinuclease ABC subunit C [K03703]
- trcF (NCTC3166_00007): transcription-repair coupling factor [K03723; EC 5.6.2.4]
